Organism: Cenchrus purpureus
Source: MapMan bin assignment (PLAZA 5.0)

Genes assigned to this bin (2):
- GWHGAORA018088
- GWHGAORA050981

MapMan bin: Protein biosynthesis > organelle machinery > plastidial ribosome > large ribosomal subunit proteome > component psRPL28
Identifier: 17.7.2.1.24
Parent bin: Protein biosynthesis > organelle machinery > plastidial ribosome > large ribosomal subunit proteome
